3-deoxy-D-manno-octulosonate biosynthesis in Paenimyroides baculatum

Class: Carbohydrate biosynthesis. Proteins placed by automatic annotation (unreviewed entries).

Sub-pathway: 3-deoxy-D-manno-octulosonate from D-ribulose 5-phosphate
Step 2 of 3: 3-deoxy-8-phosphooctulonate synthase (EC 2.5.1.55). Genes: kdsA (F0460_08065, A0A5M6CJ76)
  D-arabinose 5-phosphate + phosphoenolpyruvate + H2O = 3-deoxy-alpha-D-manno-2-octulosonate-8-phosphate + phosphate [RHEA:14053]
